A KEGG organism pathway
Organism: Myotis brandtii (Brandt's bat) (Eukaryotes > Animals > Mammals > Chiroptera)
Projected from a reference pathway through KEGG orthologs, so not all of it need apply to this organism.

## Interactions and regulation (reference wiring, genes placed by orthology)
Key: -> activation, -| inhibition, => induced expression, =| repressed expression, --- binding, -+- dissociation, ..> indirect effect, -/- lost interaction, ... state change.
PEX1 is linked to PEX6 (relation type not given)
PEX6 is linked to PEX26 (relation type not given)
PEX7 is linked to PEX5L group (PEX5L, PEX5, 102251958 [PEX5], 102254945 [PEX5]) (relation type not given)
PEX5L group is linked to PEX14 (relation type not given)
PEX13 is linked to PEX14 (relation type not given)

## Genes
IDH2 (102238871): isocitrate dehydrogenase (NADP(+)) 2, mitochondrial [K00031; EC 1.1.1.42]
IDH1 (102243479): isocitrate dehydrogenase (NADP(+)) 1, cytosolic [K00031; EC 1.1.1.42]
XDH (102262378): xanthine dehydrogenase [K00106; EC 1.17.1.4, 1.17.3.2]
ACOX3 (102247645): acyl-CoA oxidase 3, pristanoyl [K00232; EC 1.3.3.6]
ACOX1 (102259193): acyl-CoA oxidase 1 [K00232; EC 1.3.3.6]
DDO (102248406): D-aspartate oxidase [K00272; EC 1.4.3.1]
DAO (102240841): D-amino acid oxidase [K00273; EC 1.4.3.3]
PIPOX (102262000): pipecolic acid and sarcosine oxidase [K00306; EC 1.5.3.1, 1.5.3.7]
PHYH (102244663): phytanoyl-CoA 2-hydroxylase [K00477; EC 1.14.11.18]
CRAT (102243520): carnitine O-acetyltransferase [K00624; EC 2.3.1.7]
GNPAT (102255922): glyceronephosphate O-acyltransferase [K00649; EC 2.3.1.42]
102262596: acyl-coenzyme A amino acid N-acyltransferase 2 [K00659; EC 2.3.1.65, 3.1.2.27, 3.1.2.2]
102263115: acyl-coenzyme A amino acid N-acyltransferase 2 [K00659; EC 2.3.1.65, 3.1.2.27, 3.1.2.2]
AGPS (102258371): alkylglycerone phosphate synthase [K00803; EC 2.5.1.26]
AGXT (102243500): alanine-glyoxylate aminotransferase [K00830; EC 2.6.1.44, 2.6.1.45, 2.6.1.51]
MVK (102248915): mevalonate kinase [K00869; EC 2.7.1.36]
HMGCLL1 (102254267): 3-hydroxymethyl-3-methylglutaryl-CoA lyase like 1 [K01640; EC 4.1.3.4]
HMGCL (102254609): 3-hydroxymethyl-3-methylglutaryl-CoA lyase [K01640; EC 4.1.3.4]
AMACR (102240457): alpha-methylacyl-CoA racemase [K01796; EC 5.1.99.4]
102260192: alpha-methylacyl-CoA racemase [K01796; EC 5.1.99.4]
ACSL6 (102241328): acyl-CoA synthetase long-chain family member 6 [K01897; EC 6.2.1.3]
102243112: long-chain-fatty-acid--CoA ligase 1 [K01897; EC 6.2.1.3]
ACSL3 (102243712): acyl-CoA synthetase long-chain family member 3 [K01897; EC 6.2.1.3]
ACSL5 (102247568): acyl-CoA synthetase long-chain family member 5 [K01897; EC 6.2.1.3]
ACSL4 (102254767): acyl-CoA synthetase long-chain family member 4 [K01897; EC 6.2.1.3]
ACSL1 (102256273): acyl-CoA synthetase long-chain family member 1 [K01897; EC 6.2.1.3]
NUDT13 (102254175): nudix hydrolase 13 [K03426; EC 3.6.1.22]
NUDT12 (102262691): nudix hydrolase 12 [K03426; EC 3.6.1.22]
CAT (102248919): catalase [K03781; EC 1.11.1.6]
SOD2 (102258050): superoxide dismutase 2 [K04564; EC 1.15.1.1]
SOD1 (102258487): superoxide dismutase 1 [K04565; EC 1.15.1.1]
ABCD1 (102264228): ATP binding cassette subfamily D member 1 [K05675; EC 7.6.2.4]
ABCD2 (102255756): ATP binding cassette subfamily D member 2 [K05676; EC 7.6.2.4]
ABCD3 (102260810): ATP binding cassette subfamily D member 3 [K05677; EC 7.6.2.4]
ABCD4 (102250705): ATP binding cassette subfamily D member 4 [K05678; EC 7.6.2.8]
CROT (102246466): carnitine O-octanoyltransferase [K05940; EC 2.3.1.137]
PEX2 (102248330): peroxisomal biogenesis factor 2 [K06664; EC 2.3.2.27, 2.3.2.36]
ACAA1 (102247718): acetyl-CoA acyltransferase 1 [K07513; EC 2.3.1.16]
EHHADH (102240784): enoyl-CoA hydratase and 3-hydroxyacyl CoA dehydrogenase [K07514; EC 4.2.1.17, 1.1.1.35, 5.3.3.8]
PECR (102245193): peroxisomal trans-2-enoyl-CoA reductase [K07753; EC 1.3.1.38]
EPHX2 (102255588): epoxide hydrolase 2 [K08726; EC 3.3.2.10, 3.1.3.76]
SLC27A2 (102245690): solute carrier family 27 member 2 [K08746; EC 6.2.1.-, 6.2.1.3]
SCP2 (102242920): sterol carrier protein 2 [K08764; EC 2.3.1.176]
ACOX2 (102260512): acyl-CoA oxidase 2 [K10214; EC 1.17.99.3]
102257459: dehydrogenase/reductase SDR family member 4 [K11147; EC 1.1.-.-]
PRDX5 (102241316): peroxiredoxin 5 [K11187; EC 1.11.1.24]
102254658: peroxiredoxin-5, mitochondrial [K11187; EC 1.11.1.24]
HAO1 (102241571): hydroxyacid oxidase 1 [K11517; EC 1.1.3.15]
HAO2 (102250585): hydroxyacid oxidase 2 [K11517; EC 1.1.3.15]
ACOT8 (102256663): acyl-CoA thioesterase 8 [K11992; EC 3.1.2.27]
HACL1 (102259094): 2-hydroxyacyl-CoA lyase 1 [K12261; EC 4.1.2.63]
HSD17B4 (102240475): hydroxysteroid 17-beta dehydrogenase 4 [K12405; EC 1.1.1.-, 4.2.1.107, 4.2.1.119]
ECH1 (102263606): enoyl-CoA hydratase 1 [K12663; EC 5.3.3.21]
DECR2 (102249531): 2,4-dienoyl-CoA reductase 2 [K13237; EC 1.3.1.124]
ECI2 (102249433): enoyl-CoA delta isomerase 2 [K13239; EC 5.3.3.8]
NOS2 (102253125): nitric oxide synthase 2 [K13241; EC 1.14.13.39]
PMVK (102252484): phosphomevalonate kinase [K13273; EC 2.7.4.2]
PRDX1 (102261140): peroxiredoxin 1 [K13279; EC 1.11.1.24]
GSTK1 (102263382): glutathione S-transferase kappa 1 [K13299; EC 2.5.1.18]
PEX16 (102243755): peroxin-16 [K13335]
PEX3 (102264074): peroxisomal biogenesis factor 3 [K13336]
PEX19 (102242300): peroxin-19 [K13337]
PEX1 (102254515): peroxisomal biogenesis factor 1 [K13338; EC 3.6.4.-]
PEX6 (102256452): peroxisomal biogenesis factor 6 [K13339; EC 3.6.4.-]
PEX26 (102258190): peroxin-26 [K13340]
PEX7 (102257149): peroxin-7 [K13341]
PEX5L (102242338): peroxisomal biogenesis factor 5 like [K13342]
102251958: PEX5-related protein [K13342]
102254945: peroxisomal targeting signal 1 receptor-like [K13342]
PEX5 (102261348): peroxisomal biogenesis factor 5 [K13342]
PEX14 (102239109): peroxisomal biogenesis factor 14 [K13343]
PEX13 (102255472): peroxin-13 [K13344]
PEX12 (102243692): peroxisomal biogenesis factor 12 [K13345]
PEX10 (102263225): peroxisomal biogenesis factor 10 [K13346; EC 2.3.2.27]
PXMP2 (102261305): peroxisomal membrane protein 2 [K13347]
MPV17L2 (102253109): protein Mpv17 [K13348]
MPV17 (102254427): protein Mpv17 [K13348]
MPV17L (102246859): Mpv17-like protein [K13349]
PXMP4 (102248686): peroxisomal membrane protein 4 [K13350]
PEX11A (102240111): peroxisomal biogenesis factor 11 alpha [K13351]
PEX11B (102263796): peroxisomal biogenesis factor 11 beta [K13352]
PEX11G (102253179): peroxisomal biogenesis factor 11 gamma [K13353]
SLC25A17 (102262092): solute carrier family 25 member 17 [K13354]
NUDT19 (102241303): nudix hydrolase 19 [K13355; EC 3.6.1.77]
FAR2 (102245111): fatty acyl-CoA reductase 2 [K13356; EC 1.2.1.84]
FAR1 (102257915): fatty acyl-CoA reductase 1 [K13356; EC 1.2.1.84]
NUDT7 (102243141): nudix hydrolase 7 [K17879; EC 3.6.1.77]

Name of this pathway: Peroxisome - Myotis brandtii (Brandt's bat)
KEGG pathway myb04146
Class: Cellular Processes > Transport and catabolism
